Lipoic acid metabolism in Parenemella sanctibonifatiensis
Subsystem of 2016505.3 (emmamglass/ProbioticsAndWomensHealth), a genome-scale metabolic model of Parenemella sanctibonifatiensis. It holds 3 reactions and 2 genes.
The model file names no subsystems; reactions are grouped by the subsystem or pathway that their identifiers have in BiGG, VMH, KEGG or MetaCyc, so a group may be only a fragment of its pathway.
Identifiers like rain:Rai3103_11495 are KEGG genes, often of other species, which seem to stand in for this genome's matching genes.

1. octanoyl-[acp]:protein N6-octanoyltransferase, EC 2.3.1.181
   Apoprotein + Octanoyl-ACP <-> Protein N6-(octanoyl)lysine + H+ + ACP  (cytosol)
   Genes: rain:Rai3103_11495

2. ATP:lipoate adenylyltransferase, EC 2.7.7.63
   (R)-Lipoic acid + ATP -> PPi + Lipoyl-AMP  (cytosol)
   Genes: prv:G7070_05555

3. rxn07585, EC 2.7.7.63
   Lipoyl-AMP + Apoprotein <-> AMP + 2 H+ + Protein N6-(lipoyl)lysine  (cytosol)
   Genes: prv:G7070_05555

Genes: rain:Rai3103_11495, prv:G7070_05555